EMBL GEMs Peptoclostridium acidaminophilum DSM 3953: 4 hydroxyphenylacetate catabolism
Organism: Peptoclostridium acidaminophilum DSM 3953
5 reactions and 1 gene.
The model file names no subsystems; reactions are grouped by the subsystem or pathway that their identifiers have in BiGG, VMH, KEGG or MetaCyc, so a group may be only a fragment of its pathway.

1. 4 hydroxyphenylacetate 3 monooxygenase FADH2, EC 1.14.14.9
   FADH2 + O2 + 4-Hydroxyphenylacetate → FAD + H2O + 3-4-Dihydroxyphenylacetate  (cytosol)

2. 3 4 dihydroxyphenylacetate 2 3 dioxygenase, EC 1.13.11.15
   O2 + 3-4-Dihydroxyphenylacetate → H+ + 2-Hydroxy-5-carboxymethylmuconate-Semialdehyde  (cytosol)

3. 4 carboxy 2 hydroxymuconate 6 semialdehyde dehydrogenase, EC 1.2.1.60
   H2O + NAD+ + 2-Hydroxy-5-carboxymethylmuconate-Semialdehyde → 2 H+ + NADH + 5-Carboxymethyl-2-hydroxymuconate  (cytosol)

4. 5 carboxymethyl 2 hydroxymuconate delta isomerase, EC 5.3.3.10
   5-Carboxymethyl-2-hydroxymuconate → 5-Carboxy-2-oxohept-3-enedioate  (cytosol)

5. 5 carboxy 2 oxohept 3 enedioate decarboxylation
   H+ + 5-Carboxy-2-oxohept-3-enedioate → CO2 + 2-Hydroxyhepta-2-4-dienedioate  (cytosol)
   Genes: WP_025436821.1